Organism: Pontibacillus chungwhensis BH030062. Proteins placed by automatic annotation (unreviewed entries).

Member: glycerol-3-phosphate dehydrogenase [NAD(P)(+)] (EC 1.1.1.94); glycerol-3-phosphate dehydrogenase (NAD(+)) (EC 1.1.1.8). Genes: gpsA (N780_12585, A0A0A2UXX0)
  sn-glycerol 3-phosphate + NAD(+) = dihydroxyacetone phosphate + NADH + H(+) [RHEA:11092]
  sn-glycerol 3-phosphate + NADP(+) = dihydroxyacetone phosphate + NADPH + H(+) [RHEA:11096]
Member: heptaprenylglyceryl phosphate synthase (EC 2.5.1.n9). Genes: pcrB (N780_17920, A0A0A2UT68)
  sn-glycerol 1-phosphate + all-trans-heptaprenyl diphosphate = 3-heptaprenyl-sn-glycero-1-phosphate + diphosphate [RHEA:33495]

Pathway: glycerophospholipid metabolism (membrane lipid metabolism) in Pontibacillus chungwhensis BH030062.
